Organism: Candidatus Tachikawaea gelatinosa. Proteins placed by automatic annotation (unreviewed entries).

Sub-pathway: sirohydrochlorin from precorrin-2
Step 1 of 1: precorrin-2 dehydrogenase (EC 1.3.1.76). Genes: cysG (TGUWTKB_3000, A0A090BWG0)
  precorrin-2 + NAD(+) = sirohydrochlorin + NADH + 2 H(+) [RHEA:15613]

Not placed at a step:
Other members. Genes: cysG (TGUWTKB_3850, A0A090AQJ1)

Pathway: siroheme biosynthesis (porphyrin-containing compound metabolism) in Candidatus Tachikawaea gelatinosa.
